Organism: Fervidicola ferrireducens. Proteins placed by automatic annotation (unreviewed entries).

Member: ribonucleoside-diphosphate reductase (EC 1.17.4.1). Genes: nrdZ (AN618_14510, A0A140L802)
  a 2'-deoxyribonucleoside 5'-diphosphate + [thioredoxin]-disulfide + H2O = a ribonucleoside 5'-diphosphate + [thioredoxin]-dithiol [RHEA:23252]

Pathway: DNA replication (genetic information processing) in Fervidicola ferrireducens.
